Achaetomium strumarium CBS333.67 v1.0 (Achstr1)
===============================================

Carbohydrate-active enzymes of this genome, by CAZy family (JGI protein ids).
Taxonomy ID: 79814
Lineage: cellular organisms; Eukaryota; Opisthokonta; Fungi; Dikarya; Ascomycota; saccharomyceta; Pezizomycotina; leotiomyceta; sordariomyceta; Sordariomycetes; Sordariomycetidae; Sordariales; Chaetomiaceae; Achaetomium
PMID: 37820761
Glycoside Hydrolases (GH) in 231 proteins; GlycosylTransferases (GT) in 93 proteins; Polysaccharide Lyases (PL) in 11 proteins; Carbohydrate Esterases (CE) in 26 proteins; Auxiliary Activitys (AA) in 80 proteins; Carbohydrate-Binding Modules (CBM) in 72 proteins

GH1 (2): 286429; 567925
GH2 (7): 259192; 4255; 495691; 540027; 188829; 389360; 516648
GH3 (18): 514760; 261240; 271620; 218586; 390894; 17150; 387330; 394661; 204334; 497057; 264854; 375856; 483388; 522310; 482698; 402158; 493924; 575433
GH5 (9): 533545; 220651; 388750; 218514; 256369; 540353; 174253; 514871; 526785
GH6 (2): 391504; 193526
GH7 (5): 512117; 420764; 22904; 219687; 433852
GH7+CBM1 (2): 257349; 142632
GH10 (3): 315177; 531775; 486432
GH11 (3): 218569; 2665; 401288
GH11+CBM1 (2): 516541; 85289
GH12 (1): 204377
GH13 (3): 318068; 256012; 231906
GH13+CBM20 (1): 481740
GH13+GH133 (1): 12916
GH15 (1): 385680
GH15+CBM20 (1): 512466
GH16 (13): 509455; 274003; 400662; 81166; 258350; 496973; 166919; 518386; 26861; 189562; 82242; 289538; 490759
GH16+CBM1 (1): 401053
GH17 (4): 321056; 482199; 35715; 483918
GH18 (10): 532287; 562882; 397766; 504092; 494161; 138161; 570628; 118440; 564319; 567710
GH18+CBM1 (1): 530137
GH18+CBM50 (1): 47338
GH20 (1): 26563
GH24 (1): 437284
GH27 (3): 400416; 522408; 151848
GH28 (4): 533762; 388157; 185175; 397406
GH30 (3): 202933; 528011; 528248
GH31 (7): 18617; 117904; 281595; 258090; 485440; 138679; 534405
GH32 (2): 515051; 493717
GH33 (1): 271857
GH35 (2): 547850; 524270
GH36 (2): 531011; 516862
GH37 (2): 482873; 387098
GH38 (1): 518855
GH43 (5): 222131; 557085; 540058; 389804; 3719
GH43+CBM35 (2): 396239; 191575
GH43+CBM42 (1): 313367
GH43+CBM6 (1): 529354
GH43+CBM91 (3): 544438; 393756; 550611
GH43+CBMnc (1): 402274
GH45 (1): 387996
GH45+CBM1 (1): 398488
GH47 (11): 525171; 407215; 522843; 81421; 526632; 506810; 275286; 515315; 397551; 397185; 524396
GH51 (2): 260217; 386789
GH53 (1): 520851
GH54+CBM42 (2): 280540; 567085
GH55 (10): 405903; 554725; 311762; 506692; 487092; 487074; 559472; 385027; 574030; 268116
GH62 (1): 511548
GH63 (1): 98461
GH64 (1): 107876
GH67 (1): 511861
GH71 (1): 1418
GH71+CBM24+CBM24 (1): 515308
GH72 (3): 248635; 126680; 152052
GH72+CBM43 (1): 105120
GH74+CBM1 (1): 273135
GH75 (1): 393308
GH76 (8): 528071; 438264; 181002; 433210; 490577; 396175; 99215; 290326
GH78 (3): 428075; 428088; 222915
GH79 (3): 522396; 530686; 398322
GH81 (1): 513605
GH92 (2): 152512; 438680
GH93 (2): 490384; 322630
GH94 (1): 214037
GH95 (1): 399049
GH105 (1): 531747
GH114 (1): 532972
GH115 (1): 493787
GH125 (3): 493333; 546644; 484166
GH128 (2): 245421; 136306
GH131 (1): 440505
GH131+CBM1 (1): 419065
GH132 (2): 156731; 520888
GH135 (1): 524217
GH146 (1): 545279
GH152 (1): 57595
GH154 (2): 484833; 113461
GH172 (1): 544675
GH184 (1): 86811
GHnc (6): 89740; 522399; 568269; 531636; 389760; 46766
GT1 (10): 496905; 555865; 497200; 567933; 396925; 402281; 522388; 254568; 44609; 494613
GT2 (14): 488242; 35775; 492099; 412999; 508523; 538354; 145062; 385916; 393727; 391541; 394874; 437691; 529217; 554855
GT3 (1): 112797
GT4 (5): 531055; 537397; 537098; 533845; 436178
GT8 (3): 42732; 551063; 491190
GT15 (4): 497485; 537329; 118521; 168071
GT17 (1): 385789
GT20 (3): 215868; 14933; 495551
GT21 (1): 392580
GT22 (4): 316987; 519005; 422244; 530008
GT24 (1): 398111
GT31 (3): 181507; 178129; 219740
GT32 (5): 174360; 283179; 389037; 562621; 109209
GT33 (1): 152467
GT34 (2): 481771; 537026
GT35 (1): 183931
GT39 (3): 486099; 387295; 521657
GT41 (1): 122531
GT48 (1): 511604
GT50 (1): 196694
GT55 (1): 544628
GT57 (2): 542170; 25906
GT58 (1): 484417
GT59 (1): 395623
GT62 (3): 528648; 391650; 506874
GT66 (1): 520980
GT69 (3): 91215; 397581; 174440
GT71 (2): 512280; 285007
GT76 (1): 273215
GT90 (4): 541548; 555826; 407192; 418913
GTnc (9): 392257; 94263; 545892; 537846; 567253; 495409; 485557; 81216; 543522
PL1 (3): 524355; 214981; 151966
PL3 (3): 553580; 259342; 555233
PL4 (1): 263708
PL7 (1): 392733
PL20 (1): 531074
PL26 (1): 535651
PL42 (1): 389727
CE1 (3): 250250; 241937; 491952
CE3 (3): 458; 544932; 191122
CE4 (3): 520675; 563090; 533721
CE5 (5): 490936; 556691; 569393; 430807; 281659
CE5+CBM1 (1): 258600
CE8 (2): 106633; 166696
CE9 (1): 271589
CE12 (2): 435696; 521904
CE15 (2): 204300; 388428
CEnc (1): 482063
CEnc+CBM1 (1): 283030
AA1 (10): 219397; 363346; 512229; 529461; 392729; 262094; 497632; 560042; 520082; 574670
AA2 (2): 513796; 24852
AA3 (14): 492737; 574554; 528281; 224604; 505747; 222984; 538957; 541265; 522005; 538796; 511368; 196546; 530840; 529348
AA4 (3): 60447; 387372; 527077
AA5 (1): 387675
AA6 (1): 516828
AA7 (2): 313787; 104933
AA8 (6): 80562; 567183; 497670; 534954; 263669; 555382
AA8+AA3 (1): 193187
AA8+AA3+CBM1 (1): 562447
AA9 (21): 491996; 434742; 510190; 531658; 502358; 522585; 543510; 127229; 392755; 401075; 527437; 202938; 495950; 502414; 193172; 167614; 569143; 524581; 535060; 224576; 204288
AA9+CBM1 (5): 550833; 310672; 521873; 209575; 489700
AA11 (5): 565815; 249721; 560900; 410891; 424813
AA12 (3): 206209; 272761; 491771
AA13+CBM20 (1): 419422
AA16 (2): 303294; 312916
CBM1 (4): 276368; 562604; 482545; 534456
CBM1+CE16 (1): 396631
CBM1+GH10 (1): 255393
CBM1+GH5 (1): 13484
CBM1+GH6 (1): 483630
CBM18+CBM18 (1): 166077
CBM18+CBM18+CBM18 (1): 522307
CBM18+CE4+CBM18+CBM18 (1): 294021
CBM18+GH16 (1): 323409
CBM18+GH18 (1): 423165
CBM18+GH18+CBM24+CBM24 (1): 567083
CBM21 (1): 562718
CBM24+CBM24 (1): 203192
CBM35+GH26 (1): 388224
CBM48 (1): 397350
CBM48+GH13 (1): 400110
CBM50 (2): 393667; 519078
CBM50+CBM18 (2): 167404; 499665
CBM50+CBM18+GH18 (2): 402376; 502189
CBM50+CBM18+GH18+CBM24 (1): 541155
CBM50+CBM50 (1): 562879
CBM50+CBM50+CBM50 (2): 439714; 283482
CBM52 (1): 318341
CBMnc (2): 523787; 431547